Amino acid metabolism > amino acid degradation > branched-chain amino acids > leucine > hydroxymethylglutaryl-CoA lyase
Glycine max, MapMan bin assignment (MapMan store resource 533)

Identifier: 4.6.7.5.2
Parent bin: Amino acid metabolism > amino acid degradation > branched-chain amino acids > leucine

Genes assigned to this bin (5):
LOC100791169 LOC100788349 LOC100817457 LOC100801507 LOC100777073
